Pathway: RNA degradation - Hermetia illucens (black soldier fly)
KEGG pathway his03018
Organism: Hermetia illucens (black soldier fly) (Eukaryotes > Animals > Insects > Diptera)
Projected from a reference pathway through KEGG orthologs, so not all of it need apply to this organism.
Class: Genetic Information Processing > Folding, sorting and degradation

The correct processing, quality control and turnover of cellular RNA molecules are critical to many aspects in the expression of genetic information. In eukaryotes, two major pathways of mRNA decay exist and both pathways are initiated by poly(A) shortening of the mRNA. In the 5' to 3' pathway, this is followed by decapping which then permits the 5' to 3' exonucleolytic degradation of transcripts. In the 3' to 5' pathway, the exosome, a large multisubunit complex, plays a key role. The exosome exists in archaeal cells, too. In bacteria, endoribonuclease E, a key enzyme involved in RNA decay and processing, organizes a protein complex called degradosome. RNase E or R interacts with the phosphate-dependent exoribonuclease polynucleotide phosphorylase, DEAD-box helicases, and additional factors in the RNA-degrading complex.

Interactions and regulation (reference wiring, genes placed by orthology):
* PAN2 binds PAN3.
* pAbp binds Tob.
* pAbp activates PAN3 by binding.
* pAbp activates Pop2.

Genes:
* Dcps (119659335): m7GpppX diphosphatase [K12584; EC 3.6.1.59]
* Csl4 (119658521): exosome complex component CSL4 [K07573]
* Rrp4 (119654341): exosome complex component RRP4 [K03679]
* Rrp40 (119651167): exosome complex component RRP40 [K03681]
* 119648815: exosome complex component RRP43-like [K12586]
* Rrp42 (119659080): exosome complex component RRP42 [K12589]
* Ski6 (119655618): exosome complex component RRP41 [K11600]
* Rrp46 (119659954): exosome complex component RRP46 [K12590]
* Dis3 (119659882): exosome complex exonuclease RRP44 [K12585; EC 3.1.13.-]
* Rrp6 (119651966): exosome component 10 isoform X1 [K12591; EC 3.1.13.-]
* Mpp6 (119654330): M-phase phosphoprotein 6 [K12593]
* 119654175: non-canonical poly(A) RNA polymerase protein Trf4-1-like [K03514; EC 2.7.7.19]
* Mtr4 (119650604): exosome RNA helicase MTR4 [K12598; EC 5.6.2.6]
* tst (119653187): helicase SKI2W [K12599; EC 5.6.2.6]
* 119646190: tetratricopeptide repeat protein 37 [K12600]
* 119652646: WD repeat-containing protein 61 [K12602]
* twin (119652733): CCR4-NOT transcription complex subunit 6-like isoform X1 [K12603; EC 3.1.13.4]
* Not1 (119661456): CCR4-NOT transcription complex subunit 1 [K12604]
* Rga (119659139): regulator of gene activity isoform X1 [K12605]
* Not3 (119651088): CCR4-NOT transcription complex subunit 3 isoform X1 [K12580]
* Cnot4 (119653236): putative mediator of RNA polymerase II transcription subunit 26 isoform X1 [K10643; EC 2.3.2.27]
* Pop2 (119647415): CCR4-NOT transcription complex subunit 7 isoform X1 [K12581]
* Rcd-1 (119653426): CCR4-NOT transcription complex subunit 9 [K12606]
* Rhau (119646985): ATP-dependent DNA/RNA helicase DHX36 [K14442; EC 5.6.2.6]
* Tob (119658439): protein Tob1 [K14443]
* pAbp (119654307): polyadenylate-binding protein isoform X1 [K13126]
* PAN2 (119655180): PAN2-PAN3 deadenylation complex catalytic subunit PAN2 isoform X1 [K12571; EC 3.1.13.4]
* PAN3 (119649620): PAN2-PAN3 deadenylation complex subunit PAN3 isoform X1 [K12572]
* DCP1 (119654781): mRNA-decapping enzyme 1A [K12611; EC 3.-.-.-]
* me31B (119656951): ATP-dependent RNA helicase me31b [K12614; EC 5.6.2.7]
* Edc3 (119648993): enhancer of mRNA-decapping protein 3 isoform X1 [K12615]
* Ge-1 (119652224): enhancer of mRNA-decapping protein 4 homolog isoform X1 [K12616]
* Patr-1 (119659256): protein PAT1 homolog 1 isoform X1 [K12617]
* pcm (119661434): 5'-3' exoribonuclease 1 isoform X1 [K12618; EC 3.1.13.-]
* Rat1 (119658332): 5'-3' exoribonuclease 2 homolog [K12619; EC 3.1.13.-]
* LSm1 (119653754): U6 snRNA-associated Sm-like protein LSm1 [K12620]
* 119648830: U6 snRNA-associated Sm-like protein LSm2 [K12621]
* LSm3 (119657941): U6 snRNA-associated Sm-like protein LSm3 [K12622]
* 119651755: sm-like protein LSM4 [K12623]
* 119649187: U6 snRNA-associated Sm-like protein LSm5 [K12624]
* 119659185: U6 snRNA-associated Sm-like protein LSm6 [K12625]
* LSm7 (119646738): U6 snRNA-associated Sm-like protein LSm7 [K12626]
* 119654248: U6 snRNA-associated Sm-like protein LSm8 [K12627]
* Eno (119652842): enolase [K01689; EC 4.2.1.11]
* PNPase (119652696): polyribonucleotide nucleotidyltransferase 1, mitochondrial [K00962; EC 2.7.7.8]
* Pfk (119658869): ATP-dependent 6-phosphofructokinase isoform X1 [K00850; EC 2.7.1.11]
* Hsc70-5 (119654191): heat shock 70 kDa protein cognate 5 [K04043]
* Hsp60A (119654287): heat shock protein 60A [K04077; EC 5.6.1.7]
